Vitamin digestion and absorption - Egretta garzetta (little egret)
KEGG pathway egz04977
Organism: Egretta garzetta (little egret) (Eukaryotes > Animals > Birds > other Neoaves)
Genes are placed on KEGG's reference pathway by orthology. The organism may not use every step.
Only part of this genome's gene assignments is listed here.
Class: Organismal Systems > Digestive system

[Interactions and regulation (reference wiring, genes placed by orthology)]
CUBN binds AMN.
Cyanocobalamin/Methylcobalamin/Cobamide coenzyme binds CUBN.
Cyanocobalamin/Methylcobalamin/Cobamide coenzyme binds MMACHC.
Retinol binds RBP2.

[Genes]
BTD (104126131): biotinidase [K01435; EC 3.5.1.12]
104126971: multidrug resistance-associated protein 1 [K05665; EC 7.6.2.3]
ABCD4 (104133236): LOW QUALITY PROTEIN: ATP-binding cassette sub-family D member 4 [K05678; EC 7.6.2.8]
104124569: apolipoprotein A-I-like [K08757]
SCARB1 (104130159): scavenger receptor class B member 1 [K13885]
104128590: pancreatic triacylglycerol lipase-like [K14073; EC 3.1.1.3]
APOB (104129577): apolipoprotein B [K14462]
FOLH1B (104128839): putative N-acetylated-alpha-linked acidic dipeptidase [K14592; EC 3.4.17.21]
SLC19A1 (104122542): solute carrier family 19 (folate transporter), member 1 [K14609]
104133941: thiamine transporter 2-like [K14610]
104132308: solute carrier family 23 (nucleobase transporter), member 1 [K14611]
SLC46A1 (104131842): MFS transporter, PCFT/HCP family, solute carrier family 46 (folate transporter), member 1 [K14613]
CUBN (104135605): cubilin [K14616]
LMBRD1 (104127403): lysosomal cobalamin transport escort protein LMBD1 [K14617]
MMACHC (104126262): methylmalonic aciduria and homocystinuria type C protein [K14618; EC 1.16.1.6, 2.5.1.151]
SLC52A3 (104129325): riboflavin transporter 2 [K14620]
PLB1 (104135638): phospholipase B1, membrane-associated [K14621; EC 3.1.1.4, 3.1.1.5]
RBP2 (104135480): retinol binding protein 2 [K14622]
AMN (104124520): protein amnionless [K18259]
